MapMan bin: External stimuli response > toxic compounds > arsenic > arsenate reductase (HAC)
Species: Medicago truncatula
Database: MapMan bin assignment (PLAZA 5.0)
Identifier: 26.7.2.2
Parent bin: External stimuli response > toxic compounds > arsenic

Genes assigned to this bin (5):
Medtr8g075420 Medtr2g017630 Medtr2g059890 Medtr5g022390 Medtr5g023170
